Tetrahydrofolate interconversion in Brassica napus

Class: One-carbon metabolism. Proteins placed by automatic annotation (unreviewed entries).

Member: glycine hydroxymethyltransferase (EC 2.1.2.1). Genes: BnaA08g12180D (GSBRNA2T00021914001, A0A078GFC4), BnaAnng04180D (GSBRNA2T00045941001, A0A078H1H9), BnaC08g20110D (GSBRNA2T00066667001, A0A078HLR4), BnaC03g67280D (GSBRNA2T00068732001, A0A078HRG0), BnaA08g21010D (GSBRNA2T00073111001, A0A078HVX0), BnaA08g06130D (GSBRNA2T00073860001, A0A078HVX9), BnaAnng08840D (GSBRNA2T00087147001, A0A078I8R0), BnaCnng17010D (GSBRNA2T00092583001, A0A078IGW6), BnaC03g61150D (GSBRNA2T00093575001, A0A078IJU5), BnaCnng19300D (GSBRNA2T00096661001, A0A078IK98), BnaCnng62500D (GSBRNA2T00084232001, A0A078JNV3)
  (6R)-5,10-methylene-5,6,7,8-tetrahydrofolate + glycine + H2O = (6S)-5,6,7,8-tetrahydrofolate + L-serine [RHEA:15481]
Member: methylenetetrahydrofolate reductase (NADH) (EC 1.5.1.54); methylenetetrahydrofolate reductase [NAD(P)H] (EC 1.5.1.20). Genes: BnaC04g03400D (GSBRNA2T00002219001, A0A078FXH9), BnaC04g49480D (GSBRNA2T00022029001, A0A078GAF4), BnaA04g25580D (GSBRNA2T00045161001, A0A078GZ08), BnaA09g38220D (GSBRNA2T00072602001, A0A078HWP8)
  (6S)-5-methyl-5,6,7,8-tetrahydrofolate + NAD(+) = (6R)-5,10-methylene-5,6,7,8-tetrahydrofolate + NADH + H(+) [RHEA:19821]
Member: formate--tetrahydrofolate ligase (EC 6.3.4.3). Genes: BnaA05g15830D (GSBRNA2T00043322001, A0A078GWN0), BnaC06g03660D (GSBRNA2T00063367001, A0A078HJV7)
  (6S)-5,6,7,8-tetrahydrofolate + formate + ATP = (6R)-10-formyltetrahydrofolate + ADP + phosphate [RHEA:20221]
Other members. Genes: BnaA06g02790D (GSBRNA2T00021140001, A0A078GDS5), BnaC05g51210D (GSBRNA2T00035964001, A0A078J6L5), BnaC05g51220D (GSBRNA2T00035965001, A0A078J9E8)
